MapMan bin: Coenzyme metabolism > chlorophyll metabolism > chlorophyll biosynthesis > Mg-protoporphyrin IX monomethylester cyclase complex > catalytic component CRD1
Species: Olea europaea
Database: MapMan bin assignment (PLAZA 5.0)
Identifier: 7.13.1.3.1
Parent bin: Coenzyme metabolism > chlorophyll metabolism > chlorophyll biosynthesis > Mg-protoporphyrin IX monomethylester cyclase complex

Genes assigned to this bin (2):
- Oeu023011.1
- Oeu060750.2
